Organism: Sus scrofa

Inferred computationally, by protein orthology, from the curated human pathway; names of forms and residue numbers follow that pathway's proteins.

Steps, following the curated links (steps without a link are placed after those that make their inputs):

(1) BRAP binds RAS:GTP
Inputs: p21 RAS:GTP [plasma membrane] + BRAP [cytosol]
Outputs: p21 RAS:GTP:BRAP [plasma membrane]
Where:
  p21 RAS:GTP = complex of GTP, mature p21 RAS
  mature p21 RAS = any of S-Farn-Me-PalmS KRAS4A, S-Farn-Me PalmS NRAS, S-Farn-Me-2xPalmS HRAS
  S-Farn-Me-PalmS KRAS4A: with S-farnesyl-L-cysteine methyl ester at 186, S-palmitoyl-L-cysteine at 180
  S-Farn-Me PalmS NRAS: with S-farnesyl-L-cysteine methyl ester at 186, S-palmitoyl-L-cysteine at 181
  S-Farn-Me-2xPalmS HRAS: with S-farnesyl-L-cysteine methyl ester at 186, S-palmitoyl-L-cysteine at 181, S-palmitoyl-L-cysteine at 184
  p21 RAS:GTP:BRAP = complex of p21 RAS:GTP, BRAP
References, PMID: 14724641, 19091743, 18332145, 23105109
Next: step 2

(2) BRAP autoubiquitinates
Inputs: ubiquitin [cytosol] + p21 RAS:GTP:BRAP [plasma membrane]
Outputs: p21 RAS:GTP:ub-BRAP [plasma membrane]
Catalysed by: p21 RAS:GTP:BRAP [plasma membrane], ubiquitin protein ligase activity (active unit: BRAP) (EC 2.3.2.-)
Where:
  ubiquitin = any of RPS27A(1-76), UBA52(1-76), UBC(1-76)
  p21 RAS:GTP:ub-BRAP = complex of p21 RAS:GTP, BRAP {ubiquitinylated lysine}
References, PMID: 14724641, 19091743, 18332145

(3) PTPN3 binds p-T183,Y185 MAPK12
Inputs: p-T183,Y185-MAPK12 + PTPN3
Outputs: PTPN3:p-T183,Y185-MAPK12
Compartment: cytosol
Where:
  p-T183,Y185-MAPK12: with O-phospho-L-threonine at 183, O-phospho-L-threonine at 185
  PTPN3:p-T183,Y185-MAPK12 = complex of p-T183,Y185-MAPK12, PTPN3
References, PMID: 15851477, 20332238, 25314968
Next: step 4

(4) PTPN3 dephosphorylates MAPK12
Inputs: 2 H2O + PTPN3:p-T183,Y185-MAPK12
Outputs: 2 Pi + MAPK12 + PTPN3
Compartment: cytosol
Catalysed by: PTPN3:p-T183,Y185-MAPK12, protein tyrosine phosphatase activity (active unit: PTPN3) (EC 3.1.3.48)
References, PMID: 15851477, 20332238, 25314968

(5) MAPK12 phosphorylates PTPN3
Inputs: PTPN3:p-T183,Y185-MAPK12 + ATP
Outputs: ADP + p-S459 PTPN3:p-T183,Y185-MAPK12
Compartment: cytosol
Catalysed by: PTPN3:p-T183,Y185-MAPK12, protein serine/threonine kinase activity (active unit: MAPK12) (EC 2.7.11.-)
Where:
  p-S459 PTPN3:p-T183,Y185-MAPK12 = complex of p-S459 PTPN3, p-T183,Y185-MAPK12
  p-S459 PTPN3: with O-phospho-L-serine at 459
References, PMID: 15851477, 22730326, 20332238, 25314968

(6) PP5 dephosphorylates RAF1 S338
Inputs: p21RAS:GTP:activated RAF1 homo/heterodimer [plasma membrane] + H2O [cytosol]
Outputs: p21RAS:GTP:dephosphorylated RAF1 homo/heterodimer [plasma membrane] + Pi [cytosol]
Catalysed by: PPP5C [cytosol], protein serine/threonine phosphatase activity (EC 3.1.3.16)
Where:
  p21RAS:GTP:activated RAF1 homo/heterodimer = complex of Ghost homologue of p-S338,Y341,T491,S494,S621 RAF1, p21 RAS:GTP, YWHAB dimer, 'activator' RAFs
  YWHAB dimer = complex of 2 YWHAB
  'activator' RAFs = any of p-S446,S729-BRAF, p-S299,S302,T452,T455,S582 ARAF, p-S446,T599,S602,S729 BRAF, phospho-KSR1 {O-phospho-L-serine at 311, O4'-phospho-L-tyrosine at 602}
  p-S446,S729-BRAF: with O-phospho-L-serine at 446, O-phospho-L-serine at 729
  p-S299,S302,T452,T455,S582 ARAF: with O-phospho-L-serine at 582, O-phospho-L-serine at 299, O4'-phospho-L-tyrosine at 302, O-phospho-L-threonine at 452, O-phospho-L-threonine at 455
  p-S446,T599,S602,S729 BRAF: with O-phospho-L-serine at 446, O-phospho-L-serine at 729, O-phospho-L-threonine at 599, O-phospho-L-serine at 602
  p21RAS:GTP:dephosphorylated RAF1 homo/heterodimer = complex of Ghost homologue of p-Y341,T491,S494,S621 RAF1, p21 RAS:GTP, YWHAB dimer, 'activator' RAFs
References, PMID: 21779496, 16892053
Next: step 7

(7) PP2A dephosphorylates RAF1
Inputs: p21RAS:GTP:dephosphorylated RAF1 homo/heterodimer [plasma membrane] + H2O [cytosol]
Outputs: p21RAS:GTP:p-S621 RAF1 homo/heterodimer [plasma membrane] + Pi [cytosol]
Catalysed by: PP2A [cytosol], protein serine/threonine phosphatase activity (EC 3.1.3.16)
Where:
  p21RAS:GTP:p-S621 RAF1 homo/heterodimer = complex of p21 RAS:GTP, Ghost homologue of p-S621-RAF1, YWHAB dimer, 'activator' RAFs
  PP2A = complex of PP2A-subunit A, PP2A regulatory subunit B56, PP2A-catalytic subunit C
  PP2A-subunit A = any of PPP2R1A, PPP2R1B
  PP2A regulatory subunit B56 = any of PPP2R5A, PPP2R5B, PPP2R5D, PPP2R5C, PPP2R5E
  PP2A-catalytic subunit C = any of PPP2CA, PPP2CB
References, PMID: 21779496, 15664191

(8) Cytosolic DUSPs dephosphorylate MAPKs
Inputs: H2O + p-T,Y MAPK monomers and dimers
Outputs: MAPK monomers and dimers + Pi
Compartment: cytosol
Catalysed by: cytosolic MAPK DUSPs, protein tyrosine/serine/threonine phosphatase activity (EC 3.1.3)
Where:
  p-T,Y MAPK monomers and dimers = any of p-ERK dimer, p-T,Y MAPKs
  p-ERK dimer = any of p-T202, Y204 MAPK3 dimer, p-T185,Y187 MAPK1 dimer
  p-T202, Y204 MAPK3 dimer = complex of 2 p-T202,Y204-MAPK3
  p-T202,Y204-MAPK3: with O-phospho-L-threonine at 202, O4'-phospho-L-tyrosine at 204
  p-T185,Y187 MAPK1 dimer = complex of 2 p-T185,Y187-MAPK1
  p-T185,Y187-MAPK1: with O-phospho-L-threonine at 185, O4'-phospho-L-tyrosine at 187
  p-T,Y MAPKs = any of p-T202,Y204-MAPK3, p-T185,Y187-MAPK1
  MAPK monomers and dimers = any of MAPKs, MAPK1 dimer, MAPK3 dimer
  MAPKs = any of MAPK1, MAPK3
  MAPK1 dimer = complex of 2 MAPK1
  MAPK3 dimer = complex of 2 MAPK3
  cytosolic MAPK DUSPs = any of DUSP6, DUSP7, DUSP9, DUSP16, DUSP10, DUSP8
References, PMID: 17208316, 22569528, 20463170
Follows, from another pathway: p-T,Y MAPKs dimerize

(9) BRAP binds KSR1:MARK3
Inputs: BRAP + KSR1:MARK3
Outputs: BRAP:KSR1:MARK3
Compartment: cytosol
Where:
  KSR1:MARK3 = complex of MARK3, KSR1
  BRAP:KSR1:MARK3 = complex of BRAP, KSR1:MARK3
References, PMID: 14724641, 19091743, 18332145

(10) PAQR3 binds inactive RAFs
Inputs: PAQR3 [Golgi membrane] + inactive RAFs [cytosol]
Outputs: PAQR3:inactive RAFs [Golgi membrane]
Where:
  inactive RAFs = any of p-S214,S582 ARAF, p-S365,S446,S729 BRAF
  p-S214,S582 ARAF: with O-phospho-L-serine at 214, O-phospho-L-serine at 582
  p-S365,S446,S729 BRAF: with O-phospho-L-serine at 365, O-phospho-L-serine at 446, O-phospho-L-serine at 729
  PAQR3:inactive RAFs = complex of PAQR3, inactive RAFs
References, PMID: 17724343, 18547165, 18515281

(11) Nuclear DUSPs dephosphorylate MAPKs
Inputs: H2O [cytosol] + p-T,Y MAPK monomers and dimers [nucleoplasm]
Outputs: Pi [nucleoplasm] + MAPK monomers and dimers [nucleoplasm]
Catalysed by: nuclear MAPK DUSPs [nucleoplasm], protein tyrosine/serine/threonine phosphatase activity (EC 3.1.3)
Where:
  nuclear MAPK DUSPs = any of DUSP5, DUSP1, DUSP2, DUSP4, DUSP8, DUSP10, DUSP16
References, PMID: 17208316, 22569528, 20463170
Follows, from another pathway: Phosphorylated MAPKs translocate into the nucleus

(12) PEBP1 binds activated RAF1
Inputs: p21RAS:GTP:activated RAF1 homo/heterodimer [plasma membrane] + PEBP1 [cytosol]
Outputs: p21 RAS:GTP:activated RAF1 homo/heterodimer:PEBP1 [plasma membrane]
Where:
  p21 RAS:GTP:activated RAF1 homo/heterodimer:PEBP1 = complex of p21RAS:GTP:activated RAF1 homo/heterodimer, PEBP1
References, PMID: 10757792, 17097642, 25597358, 18294816, 10490027, 19158341

Members (sub-pathways included) (38): ARAF, BRAF, BRAP, DUSP1, DUSP10, DUSP16, DUSP2, DUSP4, DUSP5, DUSP6, DUSP7, DUSP8, DUSP9, HRAS, KRAS, KSR1, MAPK1, MAPK12, MAPK3, MARK3, NRAS, PAQR3, PEBP1, PPP2CA, PPP2CB, PPP2R1A, PPP2R1B, PPP2R5A, PPP2R5B, PPP2R5C, PPP2R5D, PPP2R5E, PPP5C, PTPN3, RPS27A, UBA52, UBC, YWHAB

These steps make up the pathway: Negative regulation of MAPK pathway
Reactome R-SSC-5675221

Parent pathway: RAF/MAP kinase cascade
Contains the pathways:
- Negative feedback regulation of MAPK pathway

References, PMID: 21779496, 19219045, 15664191, 17496916, 16892053, 23443682, 19158341